A KEGG organism pathway
Organism: Aedoeadaptatus ivorii (Prokaryotes > Bacteria > other Bacillota > Aedoeadaptatus)
Derived from the reference map by orthology, which does not show that the pathway is active here.

## Reactions
Ammonia => L-Glutamine. ATP + L-Glutamate + Ammonia <=> ADP + Orthophosphate + L-Glutamine (R00253, EC 6.3.1.2). Catalysed by glutamine synthetase: glnA (NCTC13079_01564).
L-Glutamate <=> Ammonia. L-Glutamate + NADP+ + H2O <=> 2-Oxoglutarate + Ammonia + NADPH + H+ (R00248, EC 1.4.1.13, 1.4.1.4). Catalysed by glutamate dehydrogenase (NADP+): gdh (NCTC13079_01451); glutamate synthase (NADPH) small chain: gltD (NCTC13079_00561).
L-Glutamine => L-Glutamate. 2 L-Glutamate + NADP+ <=> L-Glutamine + 2-Oxoglutarate + NADPH + H+ (R00114, EC 1.4.1.13). Catalysed by glutamate synthase (NADPH) small chain: gltD.
Hydroxylamine => Ammonia. Ammonia + NAD+ + H2O <=> Hydroxylamine + NADH + H+ (R00143, EC 1.7.99.1). Catalysed by hydroxylamine reductase: hcp (NCTC13079_00402).

The pathway described above: Nitrogen metabolism - Aedoeadaptatus ivorii
KEGG pathway piv00910
Class: Metabolism > Energy metabolism

The biological process of the nitrogen cycle is a complex interplay among different microorganisms catalyzing different reactions, where nitrogen is found in various oxidation states ranging from +5 in nitrate to -3 in ammonia. The core nitrogen cycle involves four reduction pathways and two oxidation pathways. Nitrogen fixation is the process of reducing atmospheric molecular nitrogen to ammonia, a biologically useful reduced form incorporated into amino acids and other vital compounds. The ability of fixing atmospheric nitrogen by the nitrogenase enzyme complex is present in restricted prokaryotes (diazotrophs). The other reduction pathways are assimilatory nitrate reduction and dissimilatory nitrate reduction both for conversion to ammonia, and denitrification. Denitrification is a respiration in which nitrate or nitrite is reduced as a terminal electron acceptor under low oxygen or anoxic conditions, producing gaseous nitrogen compounds (N2, NO and N2O) to the atmosphere. The two oxidation pathways are nitrification and anaerobic ammonium oxidation (anammox). Nitrification is the oxidation of ammonia (NH3) with oxygen into nitrite followed by the oxidation of nitrite into nitrate. The first step is performed by ammonia-oxidizing microorganisms (e.g., Nitrosomonas and Nitrosococcus) and the second step by nitrite-oxidizing microorganisms (e.g., Nitrobacter). Anammox is a biochemical process of oxidizing ammonium (NH4+) into dinitrogen gas (N2) using nitrite as an electron acceptor. It occurs in the anammoxosome, a membrane bound compartment inside the cytoplasm, of anammox bacteria (e.g., Planctomycetes).
